# AA37G00099 targets

Organism: Aethionema arabicum
Source: PlantRegMap
Method: promoter motif matches that lie in conserved elements or pass the FunTFBS conservation filter

Targets with a functional binding site (FunTFBS) (47):
AA10G00322, AA123G00064, AA12G00035, AA12G00043, AA12G00116, AA168G00027, AA17G00075, AA18G00193, AA19G00456, AA218G00006, AA21G00149, AA26G00685, AA27G00211, AA29G00061, AA29G00300, AA29G00301, AA2G00048, AA2G00223, AA30G00086, AA31G00255, AA32G00114, AA32G00657, AA33G00180, AA39G00418, AA39G00431,
AA40G00154, AA40G00256, AA44G00695, AA46G00071, AA46G00122, AA53G00884, AA53G01385, AA53G01424, AA54G00355, AA57G00154, AA5G00150, AA5G00179, AA60G00079, AA61G00374, AA61G00527, AA65G00248, AA72G00024, AA87G00369, AA8G00020, AA8G00021, AA8G00098, AA8G00279

Targets with a motif in a conserved element (262):
AA16G00042, AA118G00048, AA35G00013, AA83G00022, AA1G00014, AA4G00215, AA39G00308, AA32G01088, AA32G00490, AA39G00216, AA68G00029, AA814G00003, AA46G00059, AA26G00157, AA46G00107, AA40G00542, AA19G00110, AA123G00012, AA35G00015, AA57G00224, AA114G00025, AA198G00011, AA40G00086, AA53G01222, AA44G00378,
AA87G00345, AA29G00022, AA26G00170, AA17G00023, AA10G00141, AA62G00025, AA8G00064, AA20G00074, AA5G00281, AA143G00010, AA198G00010, AA26G00577, AA53G01329, AA57G00040, AA54G00186, AA26G00773, AA87G00159, AA26G00177, AA21G00305, AA32G00622, AA52G00017, AA43G00113, AA6G00090, AA21G00308, AA66G00016,
AA32G00627, AA8G00103, AA70G00030, AA39G00327, AA53G01223, AA57G00068, AA336G00008, AA5G00211, AA21G00541, AA12G00104, AA31G00658, AA102G00296, AA87G00319, AA53G00375, AA61G00240, AA60G00210, AA54G00187, AA57G00273, AA78G00043, AA62G00031, AA31G00525, AA48G00010, AA62G00032, AA40G00586, AA31G00893,
AA39G00370, AA108G00004, AA21G00307, AA78G00040, AA89G00056, AA55G00040, AA8G00042, AA40G00225, AA549G00002, AA4G00199, AA33G00182, AA29G00270, AA31G00853, AA4G00233, AA37G00104, AA21G00073, AA78G00025, AA21G00163, AA11G00004, AA26G00349, AA26G00731, AA53G01100, AA18G00130, AA29G00010, AA18G00230,
AA21G00154, AA62G00036, AA61G00562, AA832G00004, AA32G00890, AA8G00246, AA39G00174, AA32G00973, AA78G00026, AA53G01224, AA39G00403, AA104G00004, AA32G00552, AA8G00041, AA62G00029, AA39G00523, AA39G00111, AA43G00008, AA743G00001, AA31G00816, AA503G00001, AA60G00254, AA32G00551, AA29G00011, AA114G00009,
AA102G00174, AA31G00239, AA31G00131, AA53G01000, AA79G00013, AA33G00244, AA3G00239, AA31G00201, AA10G00249, AA39G00169, AA26G00706, AA87G00344, AA19G00140, AA31G00895, AA32G00800, AA65G00012, AA61G00512, AA44G00556, AA65G00129, AA62G00033, AA44G00501, AA78G00027, AA53G01221, AA32G00792, AA32G00357,
AA103G00001, AA11G00009, AA1576G00001, AA102G00168, AA79G00024, AA53G00287, AA543G00004, AA2G00102, AA57G00073, AA31G00375, AA32G00746, AA3G00116, AA9G00072, AA362G00004, AA4G00062, AA26G00427, AA208G00002, AA61G00647, AA62G00050, AA34G00047, AA228G00019, AA61G00584, AA61G00372, AA6G00133, AA61G00549,
AA39G00323, AA32G00177, AA21G00270, AA53G00935, AA87G00395, AA93G00030, AA10G00320, AA118G00026, AA7G00013, AA32G00101, AA8G00115, AA10G00142, AA35G00019, AA11G00065, AA26G00039, AA62G00030, AA35G00023, AA53G00261, AA32G00437, AA61G00507, AA26G00089, AA15G00317, AA37G00109, AA10G00268, AA19G00471,
AA26G00748, AA18G00123, AA255G00005, AA3G00167, AA3G00034, AA21G00366, AA102G00034, AA32G01045, AA102G00229, AA14G00057, AA44G00240, AA60G00044, AA13G00009, AA2G00226, AA57G00249, AA81G00005, AA21G00392, AA4G00134, AA62G00035, AA62G00026, AA62G00028, AA40G00085, AA21G00306, AA1352G00001, AA8G00095,
AA81G00020, AA65G00234, AA240G00010, AA634G00007, AA67G00016, AA33G00191, AA53G01209, AA19G00258, AA102G00111, AA32G00219, AA62G00027, AA168G00021, AA40G00641, AA15G00200, AA31G00461, AA30G00142, AA32G00376, AA6G00227, AA49G00041, AA61G00672, AA44G00474, AA19G00253, AA33G00066, AA1G00118, AA27G00189,
AA31G00539, AA16G00043, AA10G00321, AA54G00300, AA19G00033, AA53G00673, AA26G00719, AA39G00683, AA61G00513, AA57G00064, AA53G01285, AA62G00034
